Na+-translocating Fd:NADH oxidoreductase in Catenibacterium mitsuokai DSM 15897

Genome GCF_025148785.1 (Erysipelotrichia); 6 of 6 orthologous groups present.

- RnfA, Na+-translocating ferredoxin:NAD+ oxidoreductase RNF, RnfA subunit (COG4657; EC 7.2.1.2): NQ499_RS08695 (WP_006504681.1, 190 aa)
  2 reduced [2Fe-2S]-[ferredoxin] + Na(+)(in) + NAD(+) + H(+) = 2 oxidized [2Fe-2S]-[ferredoxin] + Na(+)(out) + NADH
- RnfB, Na+-translocating ferredoxin:NAD+ oxidoreductase RNF, RnfB subunit (COG2878; EC 7.2.1.2): NQ499_RS08690 (WP_202898364.1, 261 aa)
  2 reduced [2Fe-2S]-[ferredoxin] + Na(+)(in) + NAD(+) + H(+) = 2 oxidized [2Fe-2S]-[ferredoxin] + Na(+)(out) + NADH
- RnfC, Na+-translocating ferredoxin:NAD+ oxidoreductase  RNF, RnfC subunit (COG4656; EC 7.2.1.2): NQ499_RS08715 (WP_259848483.1, 436 aa)
  2 reduced [2Fe-2S]-[ferredoxin] + Na(+)(in) + NAD(+) + H(+) = 2 oxidized [2Fe-2S]-[ferredoxin] + Na(+)(out) + NADH
- RnfD, Na+-translocating ferredoxin:NAD+ oxidoreductase  RNF, RnfD subunit (COG4658; EC 7.2.1.2): NQ499_RS08710 (WP_006504684.1, 309 aa)
  2 reduced [2Fe-2S]-[ferredoxin] + Na(+)(in) + NAD(+) + H(+) = 2 oxidized [2Fe-2S]-[ferredoxin] + Na(+)(out) + NADH
- RnfE, Na+-translocating ferredoxin:NAD+ oxidoreductase  RNF, RnfE subunit (COG4660; EC 7.2.1.2): NQ499_RS08700 (WP_006504682.1, 232 aa)
  2 reduced [2Fe-2S]-[ferredoxin] + Na(+)(in) + NAD(+) + H(+) = 2 oxidized [2Fe-2S]-[ferredoxin] + Na(+)(out) + NADH
- RnfG, Na+-translocating ferredoxin:NAD+ oxidoreductase RNF, RnfG subunit (COG4659; EC 7.2.1.2): NQ499_RS08705 (WP_006504683.1, 206 aa)
  2 reduced [2Fe-2S]-[ferredoxin] + Na(+)(in) + NAD(+) + H(+) = 2 oxidized [2Fe-2S]-[ferredoxin] + Na(+)(out) + NADH
